Organism: Arabidopsis thaliana
Source: MapMan bin assignment (MapMan store resource 532)

Genes assigned to this bin (2):
- SQS1 (squalene synthase 1)
- SQS2 (squalene synthase 2)

MapMan bin: Secondary metabolism > terpenoids > cycloartenol biosynthesis > squalene synthase
Identifier: 9.1.5.1
Parent bin: Secondary metabolism > terpenoids > cycloartenol biosynthesis
